Flavobacterium_frigidarium_A3_bc50_testmultiplegenomes (TheMEMOLab/SalmonMicrobialGenomeAtlas_SMGA): Valine, leucine and isoleucine biosynthesis
Organism: Flavobacterium frigidarium
12 reactions and 11 genes.
The model file names no subsystems; reactions are grouped by the subsystem or pathway that their identifiers have in BiGG, VMH, KEGG or MetaCyc, so a group may be only a fragment of its pathway.

1. 2R 3S 3 methylmalate NAD plus oxidoreductase (R_rxn00735), EC 1.1.1.85
   CO2 + NADH + 2-Oxobutanoate ⇌ NAD+ + D-erythro-3-Methylmalate  (cytosol)
   Genes: Flavobacterium_frigidarium_A3_bc50__testmultiplegenomes.RAST.CDS.1943 or Flavobacterium_frigidarium_A3_bc50__testmultiplegenomes.RAST.CDS.405

2. acetyl CoA 3 methyl 2 oxobutanoate C acetyltransferase thioester hydrolysing carboxymethyl forming (R_rxn00902), EC 2.3.3.13, 4.1.3.12
   H2O + Acetyl-CoA + 3-Methyl-2-oxobutanoate → H+ + CoA + 3-Carboxy-3-hydroxy-4-methylpentanoate  (cytosol)
   Genes: Flavobacterium_frigidarium_A3_bc50__testmultiplegenomes.RAST.CDS.1944

3. 2 Isopropylmalate hydro lyase (R_rxn02789), EC 4.2.1.33
   3-Carboxy-3-hydroxy-4-methylpentanoate ⇌ H2O + 2-Isopropylmaleate  (cytosol)
   Genes: Flavobacterium_frigidarium_A3_bc50__testmultiplegenomes.RAST.CDS.409 or (Flavobacterium_frigidarium_A3_bc50__testmultiplegenomes.RAST.CDS.411 and Flavobacterium_frigidarium_A3_bc50__testmultiplegenomes.RAST.CDS.409) or Flavobacterium_frigidarium_A3_bc50__testmultiplegenomes.RAST.CDS.411

4. 3 Isopropylmalate hydro lyase (R_rxn02811), EC 4.2.1.33
   3-Carboxy-2-hydroxy-4-methylpentanoate ⇌ H2O + 2-Isopropylmaleate  (cytosol)
   Genes: Flavobacterium_frigidarium_A3_bc50__testmultiplegenomes.RAST.CDS.409 or (Flavobacterium_frigidarium_A3_bc50__testmultiplegenomes.RAST.CDS.411 and Flavobacterium_frigidarium_A3_bc50__testmultiplegenomes.RAST.CDS.409) or Flavobacterium_frigidarium_A3_bc50__testmultiplegenomes.RAST.CDS.411

5. L Isoleucine NAD plus oxidoreductasedeaminating (R_rxn01573), EC 1.4.1.9
   H2O + NAD+ + L-Isoleucine ⇌ H+ + Ammonium + NADH + (S)-3-Methyl-2-oxopentanoate  (cytosol)
   Genes: Flavobacterium_frigidarium_A3_bc50__testmultiplegenomes.RAST.CDS.2639

6. 3 Isopropylmalate NAD plus oxidoreductase (R_rxn03062), EC 1.1.1.85
   NAD+ + 3-Carboxy-2-hydroxy-4-methylpentanoate ⇌ H+ + NADH + 3-Carboxy-4-methyl-2-oxopentanoate  (cytosol)
   Genes: Flavobacterium_frigidarium_A3_bc50__testmultiplegenomes.RAST.CDS.405 or Flavobacterium_frigidarium_A3_bc50__testmultiplegenomes.RAST.CDS.1943

7. R01652 (R_rxn01208)
   H+ + 3-Carboxy-4-methyl-2-oxopentanoate → CO2 + 4-Methyl-2-oxopentanoate  (cytosol)
   Genes: unknown gene

8. 2 3 Dihydroxy 3 methylbutanoate NADP plus oxidoreductase isomerizing (R_rxn03068), EC 1.1.1.86
   NADP+ + (R)-2,3-Dihydroxy-3-methylbutanoate ⇌ H+ + NADPH + 2-Oxo-3-hydroxyisovalerate  (cytosol)
   Genes: Flavobacterium_frigidarium_A3_bc50__testmultiplegenomes.RAST.CDS.1939

9. 2 3 Dihydroxy 3 methylpentanoate NADP plus oxidoreductase isomerizing (R_rxn03435), EC 1.1.1.86
   NADP+ + (R)-2,3-Dihydroxy-3-methylpentanoate ⇌ H+ + NADPH + (R)-3-Hydroxy-3-methyl-2-oxopentanoate  (cytosol)
   Genes: Flavobacterium_frigidarium_A3_bc50__testmultiplegenomes.RAST.CDS.1939

10. 2 3 Dihydroxy 3 methylpentanoate hydro lyase (R_rxn03437), EC 4.2.1.9
   (R)-2,3-Dihydroxy-3-methylpentanoate → H2O + (S)-3-Methyl-2-oxopentanoate  (cytosol)
   Genes: Flavobacterium_frigidarium_A3_bc50__testmultiplegenomes.RAST.CDS.1942

11. R07399 (R_rxn05109), EC 2.3.1.182
   H2O + Pyruvate + Acetyl-CoA → H+ + CoA + D-Citramalate  (cytosol)
   Genes: Flavobacterium_frigidarium_A3_bc50__testmultiplegenomes.RAST.CDS.406

12. pyruvate 2 oxobutanoate acetaldehydetransferase decarboxylating (R_rxn08043), EC 2.2.1.6
   H+ + Pyruvate + 2-Oxobutanoate → CO2 + (S)-2-Aceto-2-hydroxybutanoate  (cytosol)
   Genes: Flavobacterium_frigidarium_A3_bc50__testmultiplegenomes.RAST.CDS.1941 or Flavobacterium_frigidarium_A3_bc50__testmultiplegenomes.RAST.CDS.1940